farnesene biosynthesis

Organism: Zea mays CML103
Source: MaizeGDB_E2P2_CML103 E2P2 pathway table (computationally predicted pathway/genome database)

Steps:
1. (2E,6E)-farnesyl diphosphate => (E,E)-α-farnesene + diphosphate (EC 4.2.3.46; RXN-8574)
   no enzyme is linked to this step in the database
2. (2E,6E)-farnesyl diphosphate => (E)-β-farnesene + diphosphate (EC 4.2.3.47; RXN-8422)
   enzyme: beta-farnesene synthase, encoded by Zm00021ab071230, Zm00021ab071240, Zm00021ab380430, Zm00021ab423250
3. (2E,6E)-farnesyl diphosphate => (Z,E)-α-farnesene + diphosphate (EC 4.2.3; RXN-8931)
   no enzyme is linked to this step in the database
   follows step 1

Genes (4): Zm00021ab071230, Zm00021ab071240, Zm00021ab380430, Zm00021ab423250

Identifier: PWY-5725
Pathway class: Generation of Precursor Metabolites and Energy; Sesquiterpenoid Biosynthesis
Linked pathways: (2E,6E)-farnesyl diphosphate -> trans, trans-farnesyl diphosphate biosynthesis
Evidence in the reference record: experimental
References: PMID 15918888

Summary (from the reference record of this pathway):
Farnesenes are a group of closely related sesquiterpenoids and occur as α- and β- isomers. The α-farnesene can exist in four isomeric forms, (E,E)-α-farnesene, (E,Z), (Z,Z), and (Z,E)-α-farnesene, of these, the most abundant one is (E,E)-alpha;-farnesene. (E,E)-α-farnesene is produced by a number of plant tissues in response to herbivory, wounding, pathogen and general defense [PMID 15896363] and it is emitted as an attractant in codling moth and is a sex pheromone in mice [PMID 1798765]. There is also evidence for differential levels of α-farnesene emissions from the flowers of various ecotypes of Arabidopsis, but it is unclear whether this is the E,E or E,Z form of the compound [PMID 15918888]. (E)-β-farnesene is regarded as an alarm pheromone of aphids and wild potato (S. barthaultii) releases this compound from its trichomes as a defense against aphids. This compound can also be detected in the set of volatiles emitted from Arabidopsis flowers [PMID 15918888]. Biosynthesis of (E,E)-α-farnesene has been extensively studied in apples as they result in a serious physiological condition called scald, affecting the commercial aspects of fruit storage and saleability [PMID 14740213]. Accumulation of (E,E)-α-farnesene is in the the epidermal and hypodermal cell layers of fruits, and high levels are reported in the epicuticular coating of scald-susceptible apples during the first weeks of storage [PMID 14740213]. Farnesenes are synthesized via the mevalonate pathway I through trans, trans-farnesyl diphosphate biosynthesis and the final rate limiting enzyme (farnesene synthase) converts (2E,6E)-farnesyl diphosphate into farnesene.
